Organism: Oleomonas cavernae. Proteins placed by automatic annotation (unreviewed entries).

Sub-pathway: 2-oxobutanoate from L-threonine
Step 1 of 1: L-serine ammonia-lyase (EC 4.3.1.17). Genes: D3874_11950 (A0A418WC94)
  L-serine = pyruvate + NH4(+) [RHEA:19169]

Sub-pathway: 2-oxobutanoate from pyruvate
Step 1 of 3: (R)-citramalate synthase (EC 2.3.3.21). Genes: D3874_05860 (A0A418W9J2)
  pyruvate + acetyl-CoA + H2O = (3R)-citramalate + CoA + H(+) [RHEA:19045]

Sub-pathway: L-isoleucine from 2-oxobutanoate
Step 1 of 4: acetolactate synthase (EC 2.2.1.6). Genes: D3874_06055 (A0A418W9H5), D3874_06060 (A0A418WIM0)
  2 pyruvate + H(+) = (2S)-2-acetolactate + CO2 [RHEA:25249]
Step 3 of 4: dihydroxy-acid dehydratase (EC 4.2.1.9). Genes: ilvD (D3874_24575, A0A418WID4)
  (2R)-2,3-dihydroxy-3-methylbutanoate = 3-methyl-2-oxobutanoate + H2O [RHEA:24809]
  (2R,3R)-2,3-dihydroxy-3-methylpentanoate = (S)-3-methyl-2-oxopentanoate + H2O [RHEA:27694]
Step 4 of 4: branched-chain-amino-acid transaminase (EC 2.6.1.42). Genes: ilvE (D3874_06270, A0A418W9I7)
  L-isoleucine + 2-oxoglutarate = (S)-3-methyl-2-oxopentanoate + L-glutamate [RHEA:24801]
  L-valine + 2-oxoglutarate = 3-methyl-2-oxobutanoate + L-glutamate [RHEA:24813]
  L-leucine + 2-oxoglutarate = 4-methyl-2-oxopentanoate + L-glutamate [RHEA:18321]

Pathway: L-isoleucine biosynthesis (amino-acid biosynthesis) in Oleomonas cavernae.
